# Taurine and hypotaurine metabolism - Pseudomonas mediterranea
KEGG pathway pmed00430
Organism: Pseudomonas mediterranea (Prokaryotes > Bacteria > other Gammaproteobacteria > Pseudomonas)
Projected from a reference pathway through KEGG orthologs, so not all of it need apply to this organism.
Class: Metabolism > Metabolism of other amino acids

Reactions:
- Acetyl-CoA <=> Acetyl phosphate. Acetyl-CoA + Orthophosphate <=> CoA + Acetyl phosphate (R00230, EC 2.3.1.8). Catalysed by phosphate acetyltransferase: E3Z27_04345.
- L-Glutamate => 2-Oxoglutarate. L-Glutamate + NAD+ + H2O <=> 2-Oxoglutarate + Ammonia + NADH + H+ (R00243, EC 1.4.1.2). Catalysed by glutamate dehydrogenase: E3Z27_12880.
- Taurine => 5-L-Glutamyl-taurine. (5-L-Glutamyl)-peptide + Taurine <=> Peptide + 5-L-Glutamyl-taurine (R01687, EC 2.3.2.2). Catalysed by gamma-glutamyltranspeptidase / glutathione hydrolase: E3Z27_14750, ggt (E3Z27_17595), ggt (E3Z27_23745).
- Taurine => Aminoacetaldehyde + Sulfite. Taurine + 2-Oxoglutarate + Oxygen <=> Sulfite + Aminoacetaldehyde + Succinate + CO2 (R05320, EC 1.14.11.17). Catalysed by taurine dioxygenase: tauD (E3Z27_01300).
